Tetrahydrofolate interconversion in Vallitalea pronyensis

Class: One-carbon metabolism. Proteins placed by automatic annotation (unreviewed entries).

Member: glycine hydroxymethyltransferase (EC 2.1.2.1). Genes: glyA (HZI73_15465, A0A8J8MKV1)
  (6R)-5,10-methylene-5,6,7,8-tetrahydrofolate + glycine + H2O = (6S)-5,6,7,8-tetrahydrofolate + L-serine [RHEA:15481]
Member: formate--tetrahydrofolate ligase (EC 6.3.4.3). Genes: fhs (HZI73_12410, A0A8J8MJX2)
  (6S)-5,6,7,8-tetrahydrofolate + formate + ATP = (6R)-10-formyltetrahydrofolate + ADP + phosphate [RHEA:20221]
Member: methenyltetrahydrofolate cyclohydrolase (EC 3.5.4.9); methylenetetrahydrofolate dehydrogenase (NADP(+)) (EC 1.5.1.5). Genes: folD (HZI73_12415, A0A8J8MKB4)
  (6R)-5,10-methenyltetrahydrofolate + H2O = (6R)-10-formyltetrahydrofolate + H(+) [RHEA:23700]
  (6R)-5,10-methylene-5,6,7,8-tetrahydrofolate + NADP(+) = (6R)-5,10-methenyltetrahydrofolate + NADPH [RHEA:22812]
Other members. Genes: HZI73_17570 (A0A8J8MM04)
